# Caprolactam degradation - Phenylobacterium montanum
KEGG pathway caul00930
Organism: Phenylobacterium montanum (Prokaryotes > Bacteria > Alphaproteobacteria > Phenylobacterium)
The steps and any description are KEGG's general ones. This genome's genes are matched to them by orthology.
Class: Metabolism > Xenobiotics biodegradation and metabolism

Reactions
  epsilon-Caprolactone => 6-Hydroxyhexanoic acid. epsilon-Caprolactone + H2O <=> 6-Hydroxyhexanoic acid (R03751, EC 3.1.1.17). Catalysed by gluconolactonase: KCG34_09140, KCG34_10385, KCG34_10415.
  Adipyl-CoA => 5-Carboxy-2-pentenoyl-CoA. Adipyl-CoA + FAD <=> 5-Carboxy-2-pentenoyl-CoA + FADH2 (R06943, EC 1.3.99.-). Catalysed by acyl-CoA dehydrogenase: KCG34_07615.
  5-Carboxy-2-pentenoyl-CoA => (3S)-3-Hydroxyadipyl-CoA. 5-Carboxy-2-pentenoyl-CoA + H2O <=> (3S)-3-Hydroxyadipyl-CoA (R06942, EC 4.2.1.17). Catalysed by enoyl-CoA hydratase: KCG34_23650.
  Cyclohexyl isocyanide => N-Cyclohexylformamide. N-Cyclohexylformamide <=> Cyclohexyl isocyanide + H2O (R05771, EC 4.2.1.103). Catalysed by cyclohexyl-isocyanide hydratase: KCG34_04730.
  Cyclohexanol <=> Cyclohexanone. Cyclohexanone + NADH + H+ <=> Cyclohexanol + NAD+ (R02229, EC 1.1.1.163). Catalysed by cyclopentanol dehydrogenase: KCG34_11950.

Compounds on the reference map, across all species
Cyclohexanone; Cyclohexylamine; Cyclohexanol; 2-Hydroxycyclohexan-1-one; N-(6-Aminohexanoyl)-6-aminohexanoate; epsilon-Caprolactone; 3-Oxoadipyl-CoA; 6-Aminohexanoate; Cyclohexylsulfamate; 6-Hydroxyhexan-6-olide; trans-1,2-Cyclohexanediol; 1,8-Diazacyclotetradecane-2,9-dione; Adipate semialdehyde; 6-Hydroxyhexanoic acid; Adipate; Cyclohexane-1,2-dione; epsilon-Caprolactam; Cyclohexane; N-Cyclohexylformamide; Cyclohexyl isocyanide; cis-1,2-Cyclohexanediol; Adipyl-CoA; 5-Carboxy-2-pentenoyl-CoA; (3S)-3-Hydroxyadipyl-CoA; [N-(6-Aminohexanoyl)]n; 6-Aminohexanoate cyclic oligomer

Related pathways
  Benzoate degradation
